# Virion - Flavivirus and Alphavirus - Triplophysa dalaica
KEGG pathway tdw03264
Organism: Triplophysa dalaica (Eukaryotes > Animals > Fishes > Cypriniformes)
Projected from a reference pathway through KEGG orthologs, so not all of it need apply to this organism.
Class: Genetic Information Processing > Information processing in viruses

Genes:
  tyro3 (130437294): TYRO3 protein tyrosine kinase 3 [K05116; EC 2.7.10.1]
  phb1 (130425624): prohibitin 1 [K17080]
  havcr1 (130408546): hepatitis A virus cellular receptor 1 isoform X1 [K20413]
  mxra8b (130408768): matrix remodeling-associated protein 8b [K24402]
  mxra8a (130410709): matrix remodeling-associated protein 8a [K24402]
